Organism: Aliishimia ponticola. Proteins placed by automatic annotation (unreviewed entries).

Sub-pathway: cob(II)yrinate a,c-diamide from precorrin-2 (aerobic route)
Step 9 of 10: hydrogenobyrinic acid a,c-diamide synthase (glutamine-hydrolyzing) (EC 6.3.5.9). Genes: cobB (E4Z66_01055, A0A4S4NF56)
  hydrogenobyrinate + 2 L-glutamine + 2 ATP + 2 H2O = hydrogenobyrinate a,c-diamide + 2 L-glutamate + 2 ADP + 2 phosphate + 2 H(+) [RHEA:12544]

Sub-pathway: adenosylcobalamin from cob(II)yrinate a,c-diamide
Step 2 of 7: corrinoid adenosyltransferase (EC 2.5.1.17). Genes: E4Z66_14435 (A0A4S4N9H6)
  2 cob(II)yrinate a,c diamide + reduced [electron-transfer flavoprotein] + 2 ATP = 2 adenosylcob(III)yrinate a,c-diamide + 2 triphosphate + oxidized [electron-transfer flavoprotein] + 3 H(+) [RHEA:11528]
  2 cob(II)alamin + reduced [electron-transfer flavoprotein] + 2 ATP = 2 adenosylcob(III)alamin + 2 triphosphate + oxidized [electron-transfer flavoprotein] + 3 H(+) [RHEA:28671]
Step 2 of 7: corrinoid adenosyltransferase (EC 2.5.1.17). Genes: cobO (E4Z66_00995, A0A4S4NF47)
  2 cob(II)alamin + reduced [electron-transfer flavoprotein] + 2 ATP = 2 adenosylcob(III)alamin + 2 triphosphate + oxidized [electron-transfer flavoprotein] + 3 H(+) [RHEA:28671]
  2 cob(II)yrinate a,c diamide + reduced [electron-transfer flavoprotein] + 2 ATP = 2 adenosylcob(III)yrinate a,c-diamide + 2 triphosphate + oxidized [electron-transfer flavoprotein] + 3 H(+) [RHEA:11528]
Step 5 of 7: adenosylcobinamide-phosphate guanylyltransferase (EC 2.7.7.62); adenosylcobinamide kinase (EC 2.7.1.156). Genes: cobU (E4Z66_00975, A0A4S4NPN1)
  adenosylcob(III)inamide phosphate + GTP + H(+) = adenosylcob(III)inamide-GDP + diphosphate [RHEA:22712]
  adenosylcob(III)inamide + GTP = adenosylcob(III)inamide phosphate + GDP + H(+) [RHEA:15765]
  adenosylcob(III)inamide + ATP = adenosylcob(III)inamide phosphate + ADP + H(+) [RHEA:15769]
Step 7 of 7: adenosylcobinamide-GDP ribazoletransferase (EC 2.7.8.26). Genes: cobS (E4Z66_00965, A0A4S4NIX1)
  alpha-ribazole + adenosylcob(III)inamide-GDP = adenosylcob(III)alamin + GMP + H(+) [RHEA:16049]
  alpha-ribazole 5'-phosphate + adenosylcob(III)inamide-GDP = adenosylcob(III)alamin 5'-phosphate + GMP + H(+) [RHEA:23560]

Not placed at a step:
Other members. Genes: cobD (E4Z66_00985, A0A4S4NF46), cbiE (E4Z66_01040, A0A4S4NF55), E4Z66_01025 (A0A4S4NF92), E4Z66_01020 (A0A4S4NIY2), E4Z66_01035 (A0A4S4NIZ6), cobJ (E4Z66_01030, A0A4S4NPP2), cobM (E4Z66_01050, A0A4V3XKS7), cobQ (E4Z66_00990, A0A4V3XKT5)

Pathway: adenosylcobalamin biosynthesis (cofactor biosynthesis) in Aliishimia ponticola.
